4 hydroxyphenylacetate catabolism in Grimontia indica AK16
Subsystem of EMBL GEMs Grimontia indica AK16, a genome-scale metabolic model of Grimontia indica AK16. It holds 8 reactions and 5 genes.
The model file names no subsystems; reactions are grouped by the subsystem or pathway that their identifiers have in BiGG, VMH, KEGG or MetaCyc, so a group may be only a fragment of its pathway.

reaction | equation | compartment | EC | gene rule | PMID
4 hydroxyphenylacetate 3 monooxygenase FADH2 | FADH2 + O2 + 4-Hydroxyphenylacetate => FAD + H2O + 3-4-Dihydroxyphenylacetate | cytosol | 1.14.14.9 | WP_002539092.1 | -
3 4 dihydroxyphenylacetate 2 3 dioxygenase | O2 + 3-4-Dihydroxyphenylacetate => H+ + 2-Hydroxy-5-carboxymethylmuconate-Semialdehyde | cytosol | 1.13.11.15 | - | -
4 carboxy 2 hydroxymuconate 6 semialdehyde dehydrogenase | H2O + NAD+ + 2-Hydroxy-5-carboxymethylmuconate-Semialdehyde => 2 H+ + NADH + 5-Carboxymethyl-2-hydroxymuconate | cytosol | 1.2.1.60 | WP_002535146.1 or WP_002540174.1 | -
5 carboxymethyl 2 hydroxymuconate delta isomerase | 5-Carboxymethyl-2-hydroxymuconate => 5-Carboxy-2-oxohept-3-enedioate | cytosol | 5.3.3.10 | WP_002535275.1 | -
5 carboxy 2 oxohept 3 enedioate decarboxylation | H+ + 5-Carboxy-2-oxohept-3-enedioate => CO2 + 2-Hydroxyhepta-2-4-dienedioate | cytosol | - | WP_002536556.1 | -
2hh24dd hydratase | H2O + 2-Hydroxyhepta-2-4-dienedioate => 4-Hydroxy-2-ketopimelate | cytosol | - | - | -
4h2kpi Lyase | 4-Hydroxy-2-ketopimelate => Pyruvate + Succinic semialdehyde | cytosol | 4.1.2.52 | - | -
4 hydroxyphenylacetate 3 monooxygenase nadh | H+ + NADH + O2 + 4-Hydroxyphenylacetate => H2O + NAD+ + 3-4-Dihydroxyphenylacetate | cytosol | 1.14.14.9 | WP_002539092.1 | -

Genes: WP_002539092.1, WP_002535146.1, WP_002540174.1, WP_002535275.1, WP_002536556.1